Secondary metabolism > phenolics > p-coumaroyl-CoA biosynthesis > cinnamate 4-hydroxylase (C4H)
Lupinus albus, MapMan bin assignment (PLAZA 5.0)

Identifier: 9.2.1.2
Parent bin: Secondary metabolism > phenolics > p-coumaroyl-CoA biosynthesis

Genes assigned to this bin (3):
- Lalb_Chr10g0103801
- Lalb_Chr04g0251741
- Lalb_Chr18g0054161
